A KEGG organism pathway
Organism: Crotalus tigris (Tiger rattlesnake) (Eukaryotes > Animals > Reptiles > Squamata)
Derived from the reference map by orthology, which does not show that the pathway is active here.

## Genes
- IDE (120304926): insulin-degrading enzyme isoform X1 [K01408; EC 3.4.24.56]
- TNFRSF14 (120319215): tumor necrosis factor receptor superfamily member 14 isoform X1 [K05152]
- NECTIN1 (120311292): nectin-1 [K06081]
- NECTIN2 (120312029): nectin-2 [K06081]
- ITGA5 (120308545): integrin alpha-5 [K06484]
- ITGB3 (120302667): integrin beta-3 [K06493]
- IGF2R (120314789): cation-independent mannose-6-phosphate receptor [K06564]

The pathway described above: Virion - Herpesvirus - Crotalus tigris (Tiger rattlesnake)
KEGG pathway ctig03266
Class: Genetic Information Processing > Information processing in viruses
